Organism: Calamus simplicifolius
Source: MapMan bin assignment (PLAZA 5.0)

Genes assigned to this bin (3):
- CALSI_Maker00002305
- CALSI_Maker00041469
- CALSI_Maker00041474

MapMan bin: Amino acid metabolism > biosynthesis > glutamate family > glutamate-derived amino acids > proline > main pathway > pyrroline-5-carboxylate synthetase
Identifier: 4.1.1.1.4.1.1
Parent bin: Amino acid metabolism > biosynthesis > glutamate family > glutamate-derived amino acids > proline > main pathway
